# Evc
Organism: Mus musculus (translated from human by orthology)
Identifier: P57680
Protein name: EvC complex member EVC

Regulation collected from pathway and interaction resources:
Smo (Protein smoothened) activates Evc [SignaLink3; PMID 22986504]
Ar (Androgen receptor) regulates transcription of Evc [HTRIdb; PMID 20610535]